MapMan bin: Protein homeostasis > ubiquitin-proteasome system > ubiquitin-fold protein conjugation > RING E3 ubiquitin ligase activities > RING-v-class > E3 ubiquitin protein ligase
Species: Solanum tuberosum
Database: MapMan bin assignment (Mercator4 v7, UniTato)
Identifier: 19.2.2.8.4.1
Parent bin: Protein homeostasis > ubiquitin-proteasome system > ubiquitin-fold protein conjugation > RING E3 ubiquitin ligase activities > RING-v-class

Genes assigned to this bin (5):
Soltu.DM.04G022430 Soltu.DM.08G005580 Soltu.DM.04G007600 Soltu.DM.05G021780 Soltu.DM.03G037750
